Organism: Actinomyces massiliensis F0489. Proteins placed by automatic annotation (unreviewed entries).

Sub-pathway: 2-amino-4-hydroxy-6-hydroxymethyl-7,8-dihydropteridine diphosphate from 7,8-dihydroneopterin triphosphate
Step 4 of 4: 2-amino-4-hydroxy-6-hydroxymethyldihydropteridine diphosphokinase (EC 2.7.6.3); dihydroneopterin aldolase (EC 4.1.2.25). Genes: folB folK (HMPREF1318_1912, J0N1D9)
  6-hydroxymethyl-7,8-dihydropterin + ATP = (7,8-dihydropterin-6-yl)methyl diphosphate + AMP + H(+) [RHEA:11412]
  7,8-dihydroneopterin = 6-hydroxymethyl-7,8-dihydropterin + glycolaldehyde [RHEA:10540]

Sub-pathway: 7,8-dihydrofolate from 2-amino-4-hydroxy-6-hydroxymethyl-7,8-dihydropteridine diphosphate and 4-aminobenzoate
Step 1 of 2: dihydropteroate synthase (EC 2.5.1.15). Genes: folP (HMPREF1318_1911, J0WP00)
  (7,8-dihydropterin-6-yl)methyl diphosphate + 4-aminobenzoate = 7,8-dihydropteroate + diphosphate [RHEA:19949]

Not placed at a step:
Other members. Genes: HMPREF1318_0808 (J1HMR1)

Pathway: tetrahydrofolate biosynthesis (cofactor biosynthesis) in Actinomyces massiliensis F0489.
